One subsystem of EMBL GEMs Desulfonatronum thiosulfatophilum ASO4 2, a genome-scale metabolic model of Desulfonatronum thiosulfatophilum ASO4 2: 54 reactions and 28 genes.
The model file names no subsystems; reactions are grouped by the subsystem or pathway that their identifiers have in BiGG, VMH, KEGG or MetaCyc, so a group may be only a fragment of its pathway.

1. 3-deoxy -D-manno-octulosonic -acid 8-phosphate synthase, EC 2.5.1.55
   D-Arabinose 5-phosphate + H2O + Phosphoenolpyruvate => 3-Deoxy-D-manno-octulosonate 8-phosphate + Phosphate  (cytosol)
   Genes: WP_092117023.1

2. 3-deoxy-manno-octulosonate-8-phosphatase, EC 3.1.3.45
   H2O + 3-Deoxy-D-manno-octulosonate 8-phosphate => 3-Deoxy-D-manno-2-octulosonate + Phosphate  (cytosol)
   Genes: WP_092117025.1

3. 3-deoxy-manno-octulosonate cytidylyltransferase, EC 2.7.7.38
   CTP + 3-Deoxy-D-manno-2-octulosonate => CMP-3-deoxy-D-manno-octulosonate + Diphosphate  (cytosol)
   Genes: WP_092120554.1

4. 3-deoxy-D-manno-octulosonic acid transferase, EC 2.4.99.12
   CMP-3-deoxy-D-manno-octulosonate + 2,3,2'3'-Tetrakis(beta-hydroxymyristoyl)-D-glucosaminyl-1,6-beta-D-glucosamine 1,4'-bisphosphate => CMP + H+ + KDO-lipid IV(A)  (cytosol)
   Genes: WP_092121623.1

5. 3-deoxy-D-manno-octulosonic acid transferase, EC 2.4.99.13
   CMP-3-deoxy-D-manno-octulosonate + KDO-lipid IV(A) => CMP + H+ + KDO(2)-lipid IV(A)  (cytosol)
   Genes: WP_092121623.1

6. Endotoxin Synthesis (lauroyl transferase), EC 2.3.1.241
   Dodecanoyl-ACP (n-C12:0ACP) + KDO(2)-lipid IV(A) => Acyl carrier protein + KDO(2)-lipid IV(A) with laurate  (cytosol)
   Genes: WP_092119612.1

7. UDP-N-acetylglucosamine acyltransferase, EC 2.3.1.129
   (R)-3-Hydroxytetradecanoyl-[acyl-carrier protein] + UDP-N-acetyl-D-glucosamine <=> Acyl carrier protein + UDP-3-O-(3-hydroxytetradecanoyl)-N-acetylglucosamine  (cytosol)
   Genes: WP_092119070.1 or (WP_092119070.1 and WP_092122076.1)

8. UDP-2-N-acetylglucose-2,3-diamine acyltransferase
   (R)-3-Hydroxytetradecanoyl-[acyl-carrier protein] + UDP-2-N-acetylglucose-2,3-diamine <=> Acyl carrier protein + H+ + UDP-3-N-(3-hydroxytetradecanoyl)-2-N-acetylglucosediamine  (cytosol)
   Genes: WP_092119070.1

9. UDP-3-N-2-N-acetylglucosediamine deacetylase
   H2O + UDP-3-N-(3-hydroxytetradecanoyl)-2-N-acetylglucosediamine => Acetate + UDP-3-N-(3-hydroxytetradecanoyl)-glucose-2,3-diamine  (cytosol)

10. UDP-3-N-(3-hydroxymyristoyl)glucosediamine 2-N-acyltransferase
   (R)-3-Hydroxytetradecanoyl-[acyl-carrier protein] + UDP-3-N-(3-hydroxytetradecanoyl)-glucose-2,3-diamine => Acyl carrier protein + H+ + UDP-2,3-bis(3-hydroxytetradecanoyl)glucosediamine  (cytosol)
   Genes: WP_092119077.1

11. Lipid A disaccaride synthase (glucosediaminyl)
   2,3-Bis(3-hydroxytetradecanoyl)-beta-D-glucosediamine 1-phosphate + UDP-2,3-bis(3-hydroxytetradecanoyl)glucosediamine => H+ + UDP + Lipid A Disaccharide (glucosediaminyl)  (cytosol)
   Genes: WP_092116593.1

12. Tetraacyldisaccharide 4'kinase (glucosediaminyl)
   ATP + Lipid A Disaccharide (glucosediaminyl) => ADP + H+ + 2,3,2'3'-Tetrakis(beta-hydroxymyristoyl)-D-glucosaminyl-1,6-beta-D-glucosediaminyl 1,4'-bisphosphate  (cytosol)
   Genes: WP_092123497.1

13. 3-deoxy-D-manno-octulosonic acid transferase (glucosediaminyl)
   CMP-3-deoxy-D-manno-octulosonate + 2,3,2'3'-Tetrakis(beta-hydroxymyristoyl)-D-glucosaminyl-1,6-beta-D-glucosediaminyl 1,4'-bisphosphate => CMP + H+ + KDO-lipid IV(A) (glucosediaminyl)  (cytosol)
   Genes: WP_092121623.1

14. 3-deoxy-D-manno-octulosonic acid transferase (glucosediaminyl)
   CMP-3-deoxy-D-manno-octulosonate + KDO-lipid IV(A) (glucosediaminyl) => CMP + H+ + KDO(2)-lipid IV(A) (glucosediaminyl)  (cytosol)
   Genes: WP_092121623.1

15. Endotoxin Synthesis (lauroyl transferase) (glucosediaminyl)
   Dodecanoyl-ACP (n-C12:0ACP) + KDO(2)-lipid IV(A) (glucosediaminyl) => Acyl carrier protein + KDO(2)-lipid IV(A) with laurate (glucosediaminyl)  (cytosol)
   Genes: WP_092119612.1

16. Endotoxin Synthesis (myristoyl transferase) (glucosediaminyl)
   Myristoyl-ACP (n-C14:0ACP) + KDO(2)-lipid IV(A) with laurate (glucosediaminyl) => Acyl carrier protein + KDO(2)-lipid (A) (glucosediaminyl)  (cytosol)

17. Heptosyltransferase I (LPS core synthesis) (glucosediaminyl)
   ADP-L-glycero-D-manno-heptose + KDO(2)-lipid (A) (glucosediaminyl) => ADP + H+ + Heptosyl-kdo2-lipidA (glucosediaminyl)  (cytosol)
   Genes: WP_092119267.1

18. Heptosyltransferase II (LPS core synthesis) (glucosediaminyl)
   ADP-L-glycero-D-manno-heptose + Heptosyl-kdo2-lipidA (glucosediaminyl) => ADP + H+ + Heptosyl-heptosyl-kdo2-lipidA (glucosediaminyl)  (cytosol)
   Genes: WP_092120530.1

19. Glucosyltransferase (LPS core synthesis) (glucosediamine) (glucosyl-(1->4Hep1)-heptosyl-(1->3)-heptosyl-(1->5)-kdo2-lipidA)
   UDPglucose + Heptosyl-heptosyl-kdo2-lipidA (glucosediaminyl) => H+ + UDP + Glucosyl-heptosyl-heptosyl-kdo2-lipidA (glucosediamine)  (cytosol)
   Genes: WP_092117381.1

20. Heptosyltransferase (LPS core synthesis) (glucosediamine) (heptosyl-(1->3Hep2)-glucosyl-(1->4Hep1)-heptosyl-(1->3)-heptosyl-(1->5)-kdo2-lipidA)
   ADP-L-glycero-D-manno-heptose + Glucosyl-heptosyl-heptosyl-kdo2-lipidA (glucosediamine) => ADP + H+ + Heptosyl-glucosyl-heptosyl-heptosyl-kdo2-lipidA (glucosediamine)  (cytosol)

21. Geobacter metallireucens modelified lipid A transport via ABC system (periplasm)
   ATP [cytosol] + H2O [cytosol] + Heptosyl-glucosyl-heptosyl-heptosyl-kdo2-lipidA (glucosediamine) [cytosol] => ADP [cytosol] + H+ [cytosol] + Phosphate [cytosol] + Heptosyl-glucosyl-heptosyl-heptosyl-kdo2-lipidA (glucosediamine) [periplasm]
   Genes: WP_092121621.1

22. 4-amino-4-deoxy-L-arabinotransferase (LPS lipid A modification, periplasmic face of membrane))
   Undecaprenyl phosphate-4-amino-4-deoxy-L-arabinose + Heptosyl-glucosyl-heptosyl-heptosyl-kdo2-lipidA (glucosediamine) => Undecaprenyl phosphate + 4-Amino-4-deoxy-L-arabinose modified core oligosaccharide lipid A (G. metallireducens, variant 2)  (periplasm)
   Genes: WP_092123712.1

23. G. metallireducens core lipid A transport via ABC system (periplasm to extracellular)
   ATP [cytosol] + H2O [cytosol] + 4-Amino-4-deoxy-L-arabinose modified core oligosaccharide lipid A (G. metallireducens, variant 2) [periplasm] => ADP [cytosol] + H+ [cytosol] + Phosphate [cytosol] + 4-Amino-4-deoxy-L-arabinose modified core oligosaccharide lipid A (G. metallireducens, variant 2) [extracellular space]

24. Undecaprenyl phosphate transport (cytoplasm to periplasm)
   Undecaprenyl phosphate [periplasm] => Undecaprenyl phosphate [cytosol]

25. Galactosyltransferase LPS O antigen biosynthesis
   Undecaprenyl phosphate + UDPgalactose => UMP + Undecaprenyl-diphosphate-galactose  (cytosol)

26. Rhamnosyl transferase LPS O antigen biosynthesis
   DTDP-L-rhamnose + Undecaprenyl-diphosphate-galactose => DTDP + H+ + Undecaprenyl-diphosphate-galactose-rhamnose  (cytosol)

27. Mannosyl transferase LPS O antigen biosynthesis
   GDP-D-mannose + Undecaprenyl-diphosphate-galactose-rhamnose => GDP + H+ + Undecaprenyl-diphosphate-galactose-rhamnose-mannose  (cytosol)

28. Abequosyl transferase LPS O antigen biosynthesis
   Undecaprenyl-diphosphate-galactose-rhamnose-mannose + CDP-abequose => CDP + H+ + Undecaprenyl diphosphate galactose-rhamnose-mannose-abequose  (cytosol)

29. UDP-N-2,N-3-di-(3-hydroxyacyl)glucosediamine pyrophosphatase
   H2O + UDP-2,3-bis(3-hydroxytetradecanoyl)glucosediamine => 2 H+ + UMP + 2,3-Bis(3-hydroxytetradecanoyl)-beta-D-glucosediamine 1-phosphate  (cytosol)

30. UDP-3-O-acetylglucosamine deacetylase, EC 3.5.1.108
   H2O + UDP-3-O-(3-hydroxytetradecanoyl)-N-acetylglucosamine => Acetate + UDP-3-O-(3-hydroxytetradecanoyl)-D-glucosamine  (cytosol)
   Genes: WP_092117061.1

31. UDP-3-O-(3-hydroxymyristoyl)glucosamine acyltransferase, EC 2.3.1.191
   (R)-3-Hydroxytetradecanoyl-[acyl-carrier protein] + UDP-3-O-(3-hydroxytetradecanoyl)-D-glucosamine => Acyl carrier protein + H+ + UDP-2,3-bis(3-hydroxytetradecanoyl)glucosamine  (cytosol)
   Genes: WP_092119077.1

32. Lipid A disaccaride synthase, EC 2.4.1.182
   2,3-Bis(3-hydroxytetradecanoyl)-beta-D-glucosaminyl 1-phosphate + UDP-2,3-bis(3-hydroxytetradecanoyl)glucosamine => H+ + Lipid A Disaccharide + UDP  (cytosol)
   Genes: WP_092116593.1

33. Tetraacyldisaccharide 4'kinase, EC 2.7.1.130
   ATP + Lipid A Disaccharide => ADP + H+ + 2,3,2'3'-Tetrakis(beta-hydroxymyristoyl)-D-glucosaminyl-1,6-beta-D-glucosamine 1,4'-bisphosphate  (cytosol)
   Genes: WP_092123497.1

34. UDP-sugar hydrolase, EC 3.6.1.54
   H2O + UDP-2,3-bis(3-hydroxytetradecanoyl)glucosamine => 2 H+ + 2,3-Bis(3-hydroxytetradecanoyl)-beta-D-glucosaminyl 1-phosphate + UMP  (cytosol)

35. Endotoxin Synthesis (myristoyl transferase), EC 2.3.1.243
   KDO(2)-lipid IV(A) with laurate + Myristoyl-ACP (n-C14:0ACP) => Acyl carrier protein + KDO(2)-lipid (A)  (cytosol)

36. Heptosyltransferase I (LPS core synthesis), EC 2.4
   ADP-L-glycero-D-manno-heptose + KDO(2)-lipid (A) => ADP + H+ + Heptosyl-kdo2-lipidA  (cytosol)
   Genes: WP_092119267.1

37. Heptosyltransferase II (LPS core synthesis), EC 2
   ADP-L-glycero-D-manno-heptose + Heptosyl-kdo2-lipidA => ADP + H+ + Heptosyl-heptosyl-kdo2-lipidA  (cytosol)
   Genes: WP_092117027.1 or WP_092120530.1

38. Glucosyltransferase (LPS core synthesis) (glucosyl-(1->4Hep1)-heptosyl-(1->3)-heptosyl-(1->5)-kdo2-lipidA)
   Heptosyl-heptosyl-kdo2-lipidA + UDPglucose => H+ + UDP + Glucosyl-heptosyl-heptosyl-kdo2-lipidA  (cytosol)
   Genes: WP_092117381.1

39. Heptosyltransferase (LPS core synthesis) (heptosyl-(1->3Hep2)-glucosyl-(1->4Hep1)-heptosyl-(1->3)-heptosyl-(1->5)-kdo2-lipidA)
   ADP-L-glycero-D-manno-heptose + Glucosyl-heptosyl-heptosyl-kdo2-lipidA => ADP + H+ + Heptosyl-glucosyl-heptosyl-heptosyl-kdo2-lipidA  (cytosol)

40. Geobacter metallireucens modelified lipid A transport via ABC system (periplasm)
   ATP [cytosol] + H2O [cytosol] + Heptosyl-glucosyl-heptosyl-heptosyl-kdo2-lipidA [cytosol] => ADP [cytosol] + H+ [cytosol] + Phosphate [cytosol] + Heptosyl-glucosyl-heptosyl-heptosyl-kdo2-lipidA [periplasm]
   Genes: WP_092121621.1

41. 4-amino-4-deoxy-L-arabinotransferase (LPS lipid A modification, periplasmic face of membrane))
   Undecaprenyl phosphate-4-amino-4-deoxy-L-arabinose + Heptosyl-glucosyl-heptosyl-heptosyl-kdo2-lipidA => Undecaprenyl phosphate + 4-Amino-4-deoxy-L-arabinose modified core oligosaccharide lipid A (G. metallireducens, variant 1)  (periplasm)
   Genes: WP_092123712.1

42. G. metallireducens core lipid A transport via ABC system (periplasm to extracellular)
   ATP [cytosol] + H2O [cytosol] + 4-Amino-4-deoxy-L-arabinose modified core oligosaccharide lipid A (G. metallireducens, variant 1) [periplasm] => ADP [cytosol] + H+ [cytosol] + Phosphate [cytosol] + 4-Amino-4-deoxy-L-arabinose modified core oligosaccharide lipid A (G. metallireducens, variant 1) [extracellular space]

43. Lipid A transport via ABC system (periplasm)
   ATP [cytosol] + H2O [cytosol] + KDO(2)-lipid (A) [cytosol] => ADP [cytosol] + H+ [cytosol] + Phosphate [cytosol] + KDO(2)-lipid (A) [periplasm]
   Genes: WP_092118703.1 or WP_092121621.1

44. Lipid A transport via vector (periplasm to extracellular)
   KDO(2)-lipid (A) [periplasm] => KDO(2)-lipid (A) [extracellular space]

45. Sedoheptulose 7-phosphate isomerase, EC 5.3.1.28
   Sedoheptulose 7-phosphate => D-Glycero-D-manno-heptose 7-phosphate  (cytosol)
   Genes: WP_092122935.1

46. D-glycero-D-manno-heptose 7-phosphate kinase
   ATP + D-Glycero-D-manno-heptose 7-phosphate => ADP + D-Glycero-D-manno-heptose 1,7-bisphosphate + H+  (cytosol)
   Genes: WP_092117409.1 or WP_092117871.1 or WP_092118906.1

47. D-glycero-D-manno-heptose 1,7-bisphosphate phosphatase
   D-Glycero-D-manno-heptose 1,7-bisphosphate + H2O => D-Glycero-D-manno-heptose 1-phosphate + Phosphate  (cytosol)
   Genes: WP_092116494.1

48. D-glycero-D-manno-hepose 1-phosphate adenyltransferase, EC 2.7.7.70
   ATP + D-Glycero-D-manno-heptose 1-phosphate + H+ => ADP-D-glycero-D-manno-heptose + Diphosphate  (cytosol)
   Genes: WP_092117409.1 or WP_092117871.1 or WP_092118906.1

49. ADP-D-glycero-D-manno-heptose epimerase, EC 5.1.3.20
   ADP-D-glycero-D-manno-heptose => ADP-L-glycero-D-manno-heptose  (cytosol)
   Genes: WP_092117358.1

50. UDP-N-acetylglucosamine 3-dehydrogenase, NAD-dependent
   NAD+ + UDP-N-acetyl-D-glucosamine <=> H+ + NADH + UDP-2-acetamido-2-deoxy-alpha-D-ribo-hexopyranos-3-ulose  (cytosol)
   Genes: WP_092116595.1

51. UDP-2-acetamido-2-deoxy-alpha-D-ribo-hexopyranos-3-ulose 3-aminotransferase
   L-Glutamate + UDP-2-acetamido-2-deoxy-alpha-D-ribo-hexopyranos-3-ulose <=> 2-Oxoglutarate + UDP-2-N-acetylglucose-2,3-diamine  (cytosol)
   Genes: WP_092116951.1

52. UDP-4''-ketopentose:UDP-4-amino-4-deoxy-L-arabinose aminotransferase, EC 2.6.1.87
   L-Glutamate + UDP-4-keto-pyranose <=> 2-Oxoglutarate + Uridine 5''-diphospho-{beta}-4-deoxy-4-amino-L-arabinose  (cytosol)
   Genes: WP_092118793.1 or WP_092122271.1

53. UDP-glucuronate C-4'' decarboxylase, EC 1.1.1.305
   NAD+ + UDP-D-glucuronate => CO2 + NADH + UDP-4-keto-pyranose  (cytosol)

54. Transport (cytoplasm to periplasm)
   Undecaprenyl phosphate-4-amino-4-deoxy-L-arabinose [cytosol] => Undecaprenyl phosphate-4-amino-4-deoxy-L-arabinose [periplasm]

Subsystem: Lipopolysaccharide Biosynthesis / Recycling